A KEGG organism pathway
Organism: Procambarus clarkii (red swamp crayfish) (Eukaryotes > Animals > other Arthropods > Crustaceans)
Projected from a reference pathway through KEGG orthologs, so not all of it need apply to this organism.

## Reaction sequence 1
Step 1: Propanoyl-CoA => (S)-Methylmalonyl-CoA. ATP + Propanoyl-CoA + HCO3- <=> ADP + Orthophosphate + (S)-Methylmalonyl-CoA (R01859, EC 6.4.1.3). Catalysed by propionyl-CoA carboxylase alpha subunit: 123764293; propionyl-CoA carboxylase beta subunit: 123772161.
Step 2: (S)-Methylmalonyl-CoA => (R)-Methylmalonyl-CoA. (R)-Methylmalonyl-CoA <=> (S)-Methylmalonyl-CoA (R02765, EC 5.1.99.1). Catalysed by methylmalonyl-CoA/ethylmalonyl-CoA epimerase: 123758769.
Step 3: (R)-Methylmalonyl-CoA <=> Succinyl-CoA (R00833, EC 5.4.99.2). Catalysed by methylmalonyl-CoA mutase: 123772408.

## Reaction sequence 2 (genes listed for only part of it)
Step 1: D-Ribulose 1,5-bisphosphate => 2-Phosphoglycolate + 3-Phospho-D-glycerate. Reaction R03140. No gene is listed for this step.
Step 2: 2-Phosphoglycolate => Glycolate. 2-Phosphoglycolate + H2O <=> Glycolate + Orthophosphate (R01334, EC 3.1.3.18). Catalysed by phosphoglycolate phosphatase: 123770012, 123770726.
Step 3: Glycolate + Oxygen <=> Glyoxylate + Hydrogen peroxide (R00475, EC 1.1.3.15). Catalysed by (S)-2-hydroxy-acid oxidase: Hao (123774807).
Step 4: Hydrogen peroxide => Oxygen. 2 Hydrogen peroxide <=> Oxygen + 2 H2O (R00009, EC 1.11.1.6). Catalysed by catalase: Cat (123746046).
Step 5: From the product of step 3: Glyoxylate + L-Glutamate => 2-Oxoglutarate + Glycine. Glycine + 2-Oxoglutarate <=> Glyoxylate + L-Glutamate (R00372, EC 2.6.1.44). Catalysed by alanine-glyoxylate transaminase / (R)-3-amino-2-methylpropionate-pyruvate transaminase: 123769161; alanine-glyoxylate transaminase / serine-glyoxylate transaminase / serine-pyruvate transaminase: Agxt (123753964).
- Alternative to step 5: Glyoxylate => Glycine. L-Alanine + Glyoxylate <=> Pyruvate + Glycine (R00369, EC 2.6.1.44). Catalysed by alanine-glyoxylate transaminase / (R)-3-amino-2-methylpropionate-pyruvate transaminase: 123769161; alanine-glyoxylate transaminase / serine-glyoxylate transaminase / serine-pyruvate transaminase: Agxt.
Step 6: Glycine => L-Serine. 5,10-Methylenetetrahydrofolate + Glycine + H2O <=> Tetrahydrofolate + L-Serine (R00945, EC 2.1.2.1). Catalysed by glycine hydroxymethyltransferase: Shmt (123759016), 123775367.
Step 7: L-Serine + Glyoxylate <=> Hydroxypyruvate + Glycine (R00588, EC 2.6.1.45). Catalysed by alanine-glyoxylate transaminase / serine-glyoxylate transaminase / serine-pyruvate transaminase: Agxt.
Step 8: Hydroxypyruvate => D-Glycerate. Reaction R01388 or R01392. No gene is listed for this step.
Step 9: D-Glycerate => 3-Phospho-D-glycerate. Reaction R01514. No gene is listed for this step.
Step 10: From the product of step 7: Glycine => Ammonia. Glycine + Tetrahydrofolate + NAD+ <=> 5,10-Methylenetetrahydrofolate + Ammonia + CO2 + NADH + H+ (R01221, EC 1.4.1.27). Catalysed by glycine cleavage system P protein (glycine dehydrogenase): 123771017; dihydrolipoyl dehydrogenase: 123755148; glycine cleavage system T protein (aminomethyltransferase): 123767349; glycine cleavage system H protein: ppl (123745601).

## Reaction sequence 3 (genes listed for only part of it)
Step 1: Acetyl-CoA + Oxaloacetate <=> Citrate. Citrate + CoA <=> Acetyl-CoA + H2O + Oxaloacetate (R00351, EC 2.3.3.1). Catalysed by citrate synthase: kdn (123756769).
Step 2: Citrate <=> cis-Aconitate. Citrate <=> cis-Aconitate + H2O (R01325, EC 4.2.1.3). Catalysed by aconitate hydratase: 123745638.
Step 3: cis-Aconitate <=> Isocitrate. Isocitrate <=> cis-Aconitate + H2O (R01900, EC 4.2.1.3). Catalysed by aconitate hydratase: 123745638.
Step 4: Isocitrate => Glyoxylate. Reaction R00479. No gene is listed for this step.
Step 5: Acetyl-CoA + Glyoxylate => (S)-Malate. Reaction R00472 or R00473 then R10612. No gene is listed for this step.
Step 6: (S)-Malate <=> Oxaloacetate. (S)-Malate + NAD+ <=> Oxaloacetate + NADH + H+ (R00342, EC 1.1.1.37). Catalysed by malate dehydrogenase: Mdh1 (123746835); malate dehydrogenase: Mdh2 (123767656).

## Further reactions
- Acetyl-CoA => Acetoacetyl-CoA. 2 Acetyl-CoA <=> CoA + Acetoacetyl-CoA (R00238, EC 2.3.1.9). Catalysed by acetyl-CoA C-acetyltransferase: Acat2 (123746714), Acat1 (123771629).
- (2S)-Ethylmalonyl-CoA <=> (2R)-Ethylmalonyl-CoA (R09979, EC 5.1.99.1). Catalysed by methylmalonyl-CoA/ethylmalonyl-CoA epimerase: 123758769.
- L-Glutamate => L-Glutamine. ATP + L-Glutamate + Ammonia <=> ADP + Orthophosphate + L-Glutamine (R00253, EC 6.3.1.2). Catalysed by glutamine synthetase: 123753391.
- Hydroxypyruvate <=> 2-Hydroxy-3-oxopropanoate (R01394, EC 5.3.1.22). Catalysed by hydroxypyruvate isomerase: Gip (123754510).
- D-Glycerate => 2-Phospho-D-glycerate. D-Glycerate + ATP <=> 2-Phospho-D-glycerate + ADP (R08572, EC 2.7.1.165). Catalysed by glycerate 2-kinase: 123759630.
- Acetate => Acetyl-CoA. ATP + Acetate + CoA <=> AMP + Diphosphate + Acetyl-CoA (R00235, EC 6.2.1.1). Catalysed by acetyl-CoA synthetase: 123747158, AcCoAS (123768512), 138362990.
- 4-Hydroxy-2-oxoglutarate <=> Pyruvate + Glyoxylate (R00470, EC 4.1.3.16). Catalysed by 4-hydroxy-2-oxoglutarate aldolase: 123774790.

The pathway described above: Glyoxylate and dicarboxylate metabolism - Procambarus clarkii (red swamp crayfish)
KEGG pathway pcla00630
Class: Metabolism > Carbohydrate metabolism

## Modules complete in this genome
- Propanoyl-CoA metabolism, propanoyl-CoA => succinyl-CoA (M00741)
- Glycine cleavage system (M00621)
